Phenylalanine metabolism in Longicatena caecimuris DSM 29481
Subsystem of AGORA2 Longicatena caecimuris DSM 29481, a genome-scale metabolic model of Longicatena caecimuris DSM 29481, version 2.01. It holds 10 reactions and 10 genes.
Reactions are grouped by the subsystem they have in other AGORA2 strains.

- D-Erythrose 4-phosphate + Water + Phosphoenolpyruvate -> 2-Dehydro-3-deoxy-D-arabino-heptonate 7-phosphate + hydrogenphosphate in the cytoplasm. 3-deoxy-D-arabino-heptulosonate 7-phosphate synthetase (EC 4.1.2.15), encoded by unknown genes and (Longicatena_caecimuris_DSM_29481__.RAST.CDS.696 or Longicatena_caecimuris_DSM_29481__.RAST.CDS.208). MetaNetX MNXR1486.
- 2-Dehydro-3-deoxy-D-arabino-heptonate 7-phosphate -> 3-Dehydroquinate + hydrogenphosphate in the cytoplasm. 3-dehydroquinate synthase (EC 4.2.3.4), encoded by Longicatena_caecimuris_DSM_29481__.RAST.CDS.694. MetaNetX MNXR1594.
- 3-Dehydroquinate -> 3-Dehydroshikimate + Water in the cytoplasm. 3-dehydroquinate dehydratase, irreversible (EC 4.2.1.10), encoded by Longicatena_caecimuris_DSM_29481__.RAST.CDS.206. MetaNetX MNXR55233.
- 3-Dehydroshikimate + proton + Nicotinamide adenine dinucleotide phosphate - reduced <-> Nicotinamide adenine dinucleotide phosphate + Shikimate in the cytoplasm. shikimate dehydrogenase (EC 1.1.1.25), encoded by Longicatena_caecimuris_DSM_29481__.RAST.CDS.207. MetaNetX MNXR55917.
- ATP + Shikimate -> ADP + proton + Shikimate 5-phosphate in the cytoplasm. shikimate kinase (EC 2.7.1.71), encoded by Longicatena_caecimuris_DSM_29481__.RAST.CDS.207. MetaNetX MNXR4842.
- Phosphoenolpyruvate + Shikimate 5-phosphate <-> 5-O-(1-Carboxyvinyl)-3-phosphoshikimate + hydrogenphosphate in the cytoplasm. 3-phosphoshikimate 1-carboxyvinyltransferase (EC 2.5.1.19), encoded by Longicatena_caecimuris_DSM_29481__.RAST.CDS.697. MetaNetX MNXR4464.
- 5-O-(1-Carboxyvinyl)-3-phosphoshikimate -> chorismate + hydrogenphosphate in the cytoplasm. chorismate synthase (EC 4.2.3.5), encoded by Longicatena_caecimuris_DSM_29481__.RAST.CDS.695. MetaNetX MNXR1160.
- L-Arogenate + Oxaloacetate <-> L-aspartate + Prephenate in the cytoplasm. L-arogenate:2-oxoglutarate aminotransferase (EC 2.6.1.57), encoded by Longicatena_caecimuris_DSM_29481__.RAST.CDS.692. MetaNetX MNXR8691.
- proton + Prephenate -> Carbon dioxide + Water + keto-phenylpyruvate in the cytoplasm. prephenate dehydratase (EC 4.2.1.51), encoded by Longicatena_caecimuris_DSM_29481__.RAST.CDS.693. MetaNetX MNXR4404.
- 2-Oxoglutarate + L-phenylalanine <-> L-glutamate + keto-phenylpyruvate in the cytoplasm. Phenylalanine Transaminase (EC 2.6.1.1, 2.6.1.42, 2.6.1.5, 2.6.1.57, 2.6.1.58, 2.6.1.9), encoded by Longicatena_caecimuris_DSM_29481__.RAST.CDS.692 or (unknown gene and Longicatena_caecimuris_DSM_29481__.RAST.CDS.1071). Rhea 25155; KEGG R00694; MetaNetX MNXR102631.